MapMan bin: Protein modification > phosphorylation > protein kinase (Aurora)
Species: Punica granatum
Database: MapMan bin assignment (PLAZA 5.0)
Identifier: 18.4.7
Parent bin: Protein modification > phosphorylation

Genes assigned to this bin (3):
- PGR031G1971
- PGR044G2493
- PGR031G0566
